Complex: Predicted complex BHLHE40-BTRC-CDC25A-CDC25B and others
Organism: Homo sapiens
Complex Portal accession: CPX-14546

Components:
1. BHLHE40 (Class E basic helix-loop-helix protein 40, UniProt O14503)
2. CDC25A (M-phase inducer phosphatase 1, UniProt P30304)
3. CDC25B (M-phase inducer phosphatase 2, UniProt P30305)
4. HIVEP2 (Transcription factor HIVEP2, UniProt P31629)
5. CDC34 (Ubiquitin-conjugating enzyme E2 R1, UniProt P49427)
6. TFAP4 (Transcription factor AP-4, UniProt Q01664)
7. PDCD4 (Programmed cell death protein 4, UniProt Q53EL6)
8. EGFLAM (Pikachurin, UniProt Q63HQ2)
9. ZNF704 (Zinc finger protein 704, UniProt Q6ZNC4)
10. UBE2R2 (Ubiquitin-conjugating enzyme E2 R2, UniProt Q712K3)
11. USP37 (Ubiquitin carboxyl-terminal hydrolase 37, UniProt Q86T82)
12. RASSF3 (Ras association domain-containing protein 3, UniProt Q86WH2)
13. STARD8 (StAR-related lipid transfer protein 8, UniProt Q92502)
14. USP47 (Ubiquitin carboxyl-terminal hydrolase 47, UniProt Q96K76)
15. MLPH (Melanophilin, UniProt Q9BV36)
16. TRPV6 (Transient receptor potential cation channel subfamily V member 6, UniProt Q9H1D0)
17. FBXW11 (F-box/WD repeat-containing protein 11, UniProt Q9UKB1)
18. NUDC (Nuclear migration protein nudC, UniProt Q9Y266)
19. BTRC (F-box/WD repeat-containing protein 1A, UniProt Q9Y297)

hu.MAP: huMAP3_07691.1
Evidence: machine learning method evidence used in automatic assertion (ECO:0008004)